Ascorbate and aldarate metabolism - Thermodesulfomicrobium sp. WS
KEGG pathway thew00053
Organism: Thermodesulfomicrobium sp. WS (Prokaryotes > Bacteria > Thermodesulfobacteriota > Thermodesulfomicrobium)
Genes are placed on KEGG's reference pathway by orthology. The organism may not use every step.
Class: Metabolism > Carbohydrate metabolism

UDP-GlcA/GalA biosynthesis, UDP-Glc => UDP-GlcA => UDP-GalA (module M00999, complete in this genome):
1. UDP-glucose => UDP-glucuronate. UDP-glucose + H2O + 2 NAD+ <=> UDP-glucuronate + 2 NADH + 2 H+ (R00286, EC 1.1.1.22). Catalysed by UDPglucose 6-dehydrogenase: ugd (TDMWS_18530).
2. UDP-glucuronate <=> UDP-D-galacturonate (R01385, EC 5.1.3.6). Catalysed by UDP-glucuronate 4-epimerase: TDMWS_02890.

Modules complete in this genome:
UDP-GlcA/GalA biosynthesis, UDP-Glc => UDP-GlcA => UDP-GalA (M00999)
